Riboflavin metabolism in Pasteurella canis
Subsystem of 753.27 (emmamglass/PATHGENN), a genome-scale metabolic model of Pasteurella canis. It holds 10 reactions and 13 genes.
The model file names no subsystems; reactions are grouped by the subsystem or pathway that their identifiers have in BiGG, VMH, KEGG or MetaCyc, so a group may be only a fragment of its pathway.
Gene identifiers with a prefix, such as fnf:BSQ88_05155, appear to be sequence matches in KEGG and can belong to other species.

- 5-Amino-6--5-phosphoribitylaminouracil + H2O => 4--1-D-Ribitylamino-5-aminouracil + Phosphate in the cytosol. 5-amino-6-(5-phosphoribitylamino)uracil phosphatase (EC 3.1.3.-, 3.1.3.104), encoded by fnf:BSQ88_05155 or pdag:4362423_02055 or bcoh:BC6307_04420 or bco:Bcell_4192 or erm:EYR00_04730.
- 4--1-D-Ribitylamino-5-aminouracil + 3-4-dihydroxy-2-butanone4-phosphate => 2 H2O + Phosphate + H+ + 6-7-Dimethyl-8--1-D-ribityllumazine in the cytosol. 5-amino-6-(D-ribitylamino)uracil butanedionetransferase (EC 2.5.1.78), encoded by pdag:4362423_00631.
- 2 6-7-Dimethyl-8--1-D-ribityllumazine + H+ => Riboflavin + 4--1-D-Ribitylamino-5-aminouracil in the cytosol. 6,7-Dimethyl-8-(1-D-ribityl)lumazine:6,7-dimethyl-8-(1-D-ribityl) (EC 2.5.1.9), encoded by pdag:4362423_00787.
- ATP + Riboflavin <=> ADP + FMN in the cytosol. ATP:riboflavin 5'-phosphotransferase (EC 2.7.1.26), encoded by sbr:SY1_23010 or pmu:PM1661.
- H2O + FMN => Phosphate + H+ + Riboflavin in the cytosol. Fmn Hydrolase (EC 3.1.3.-, 3.1.3.102, 3.1.3.2), encoded by pdag:4362423_02055 or erm:EYR00_04730.
- ATP + FMN => PPi + FAD in the cytosol. ATP:FMN adenylyltransferase (EC 2.7.7.2), encoded by sbr:SY1_23010 or pmu:PM1661.
- 3 H2O + GTP => 2,5-Diamino-6-(5'-phosphoribosylamino)-4-pyrimidineone + PPi + Formate + 3 H+ in the cytosol. GTP 7,8-8,9-dihydrolase (diphosphate-forming) (EC 3.5.4.25), encoded by pdag:4362423_00991 or arn:CGK93_10245.
- H2O + H+ + 2,5-Diamino-6-(5'-phosphoribosylamino)-4-pyrimidineone => 5-Amino-6--5-phosphoribosylaminouracil + NH3 in the cytosol. 2,5-Diamino-6-hydroxy-4-(5-phosphoribosylamino)-pyrimidine 2-aminohydrolase (EC 3.5.4.26), encoded by pdag:4362423_00970.
- NADP + 5-Amino-6--5-phosphoribitylaminouracil <=> NADPH + H+ + 5-Amino-6--5-phosphoribosylaminouracil in the cytosol. 5-Amino-6-(5-Phosphoribitylamino)Uracil:Nadp+ 1'-Oxidoreductase (EC 1.1.1.193), encoded by pdag:4362423_00970.
- D-Ribulose5-phosphate => 3-4-dihydroxy-2-butanone4-phosphate + Formate + H+ in the cytosol. 3,4-Dihydroxy-2-butanone 4-phosphate synthase (EC 4.1.99.12), encoded by pdag:4362423_01896.